EMBL GEMs Streptomyces leeuwenhoekii C34 DSM 42122 NRRL B 24963: Redox Metabolism
Organism: Streptomyces leeuwenhoekii C34 DSM 42122 NRRL B 24963
4 reactions and 6 genes.
The model file names no subsystems; reactions are grouped by the subsystem or pathway that their identifiers have in BiGG, VMH, KEGG or MetaCyc, so a group may be only a fragment of its pathway.

reaction | equation | compartment | EC | gene rule | PMID
Aldehyde dehydrogenase  formaldehyde  NAD | Formaldehyde + H2O + NAD+ → Formate + 2 H+ + NADH | cytosol | 1.2.1.46 | WP_029381124.1 or WP_029383422.1 or WP_029384798.1 or WP_029386357.1 | -
BMNMSHS | Mycothiol (reduced) + Bimane → 2 H+ + Bimane conjugated mycothiol (mtb) | cytosol | - | - | -
Cys-1D-myo-inositol 2-deoxy-D-glucopyranoside synthase | ATP + L-Cysteine + 1D-myo-inositol 2-deoxy-D-glucopyranoside → AMP + 2 H+ + Diphosphate + Cys-1D-myo-inositol 2-deoxy-D-glucopyranoside | cytosol | - | WP_047122121.1 | -
Formyl coa hydrolase | Formyl-CoA + H2O → CoA + Formate + H+ | cytosol | 3.1.2.10 | WP_029386418.1 | -